Organism: Selaginella moellendorffii
Source: MapMan bin assignment (PLAZA 5.0)

Ku70-Ku80 helicase complex (3):
SMO361G0513 SMO367G0514 SMO361G0769

KU-helicase-associated exonuclease (1):
SMO144G0025

LIG4-XRCC4 ligase complex (1):
SMO144G0133

Protein ADP-ribosyltransferase (1):
SMO367G0269

Ligase (1):
SMO137G0323

MapMan bin: DNA damage response > nonhomologous end-joining (NHEJ) repair
Identifier: 14.4
Parent bin: DNA damage response
Child terms with annotated genes: DNA damage response > nonhomologous end-joining (NHEJ) repair > Ku70-Ku80 helicase complex (3); DNA damage response > nonhomologous end-joining (NHEJ) repair > KU-helicase-associated DNA exonuclease (WEX) (1); DNA damage response > nonhomologous end-joining (NHEJ) repair > LIG4-XRCC4 ligase complex (1); DNA damage response > nonhomologous end-joining (NHEJ) repair > protein ADP-ribosyltransferase (PARP3) (1); DNA damage response > nonhomologous end-joining (NHEJ) repair > DNA ligase (LIG6) (1)
